# DNA damage response > nonhomologous end-joining (NHEJ) repair > protein ADP-ribosyltransferase (PARP3)

Organism: Anthoceros agrestis
Source: MapMan bin assignment (PLAZA 5.0)

Genes assigned to this bin (1):
- AagrBONN_evm.TU.Sc2ySwM_228.538

Identifier: 14.4.4
Parent bin: DNA damage response > nonhomologous end-joining (NHEJ) repair
